FAD biosynthesis in Rhodophyticola porphyridii

Class: Cofactor biosynthesis. Proteins placed by automatic annotation (unreviewed entries).

Sub-pathway: FAD from FMN
Step 1 of 1: FAD synthase (EC 2.7.7.2); riboflavin kinase (EC 2.7.1.26). Genes: D9R08_04050 (A0A3L9YDK3)
  FMN + ATP + H(+) = FAD + diphosphate [RHEA:17237]
  riboflavin + ATP = FMN + ADP + H(+) [RHEA:14357]
